Pathway: Biosynthesis of various plant secondary metabolites - Poseidonibacter parvus
KEGG pathway alp00999
Organism: Poseidonibacter parvus (Prokaryotes > Bacteria > Campylobacterota > Poseidonibacter)
Genes are placed on KEGG's reference pathway by orthology. The organism may not use every step.
Class: Metabolism > Biosynthesis of other secondary metabolites

[Reactions]
L-Methionine => S-Adenosyl-L-methionine. Orthophosphate + Diphosphate + S-Adenosyl-L-methionine <=> ATP + L-Methionine + H2O (R00177, EC 2.5.1.6). Catalysed by S-adenosylmethionine synthetase: LPB137_03105.
3-Dehydroshikimate => 3,5-Dehydroshikimate. 3-Dehydroshikimate + NADP+ <=> 3,5-Dehydroshikimate + NADPH + H+ (R12885, EC 1.1.1.25). Catalysed by shikimate dehydrogenase: LPB137_08100.
